5-phospho-alpha-D-ribose 1-diphosphate biosynthesis in Tsukamurella tyrosinosolvens

Class: Metabolic intermediate biosynthesis. Proteins placed by automatic annotation (unreviewed entries).

Sub-pathway: 5-phospho-alpha-D-ribose 1-diphosphate from D-ribose 5-phosphate (route I)
Step 1 of 1: ribose-phosphate diphosphokinase (EC 2.7.6.1). Genes: prs (SAMN04489793_1323, A0A1H4NZY9)
  D-ribose 5-phosphate + ATP = 5-phospho-alpha-D-ribose 1-diphosphate + AMP + H(+) [RHEA:15609]
